Membrane Metabolism in Bacillus cihuensis FJAT 14515
Subsystem of EMBL GEMs Bacillus cihuensis FJAT 14515, a genome-scale metabolic model of Bacillus cihuensis FJAT 14515. It holds 10 reactions.
The model file names no subsystems; reactions are grouped by the subsystem or pathway that their identifiers have in BiGG, VMH, KEGG or MetaCyc, so a group may be only a fragment of its pathway.

reaction | equation | compartment | EC | gene rule | PMID
FASm220 | 3 H+ + (S)-Methylmalonyl-CoA + 2 NADPH + Arachidic acid => CO2 + CoA + H2O + 2 NADP+ + Methyl behenic acid | cytosol | - | - | -
FASm240 | 3 H+ + (S)-Methylmalonyl-CoA + 2 NADPH + Methyl behenic acid => CO2 + CoA + H2O + 2 NADP+ + Dimethyl lignoceric acid | cytosol | - | - | -
FASm260 | 3 H+ + (S)-Methylmalonyl-CoA + 2 NADPH + Dimethyl lignoceric acid => CO2 + CoA + H2O + 2 NADP+ + Tri-methyl hexacosanoate | cytosol | - | - | -
FASm280 | 3 H+ + (S)-Methylmalonyl-CoA + 2 NADPH + Tri-methyl hexacosanoate => CO2 + CoA + H2O + 2 NADP+ + Tetra-methyl octacosanoate | cytosol | - | - | -
PDIMAS | 2 H+ + 2 Tetra-methyl octacosanoate + Phthiocerol A => 2 H2O + Phthiocerol dimycocerosate A (Mtb) | cytosol | - | - | -
GGLUCT2 | 5 L Glutamyl L alanine => L-Alanine + 5-Oxoproline | cytosol | - | - | -
PREPTHS | 14 H+ + 2 Malonyl-CoA + 2 (S)-Methylmalonyl-CoA + 10 NADPH + Eicosanoyl-ACP (n-C20:0) => 2 CO2 + 4 CoA + 5 H2O + 10 NADP+ + Phthiocerol precursor bound ACP | cytosol | - | - | -
PREPHACPH | H2O + Phthiocerol precursor bound ACP => Acyl carrier protein + H+ + Phthiocerol precursor | cytosol | - | - | -
PHTHDLS | H+ + Phthiocerol precursor => CO2 + Phthiodolone | cytosol | - | - | -
PHTHS | S-Adenosyl-L-methionine + NADPH + Phthiodolone => S-Adenosyl-L-homocysteine + NADP+ + Phthiocerol A | cytosol | - | - | -